PHAs Metabolism in Burkholderia pseudomallei K96243
Subsystem of EMBL GEMs Burkholderia pseudomallei K96243, a genome-scale metabolic model of Burkholderia pseudomallei K96243. It holds 24 reactions and 3 genes.
The model file names no subsystems; reactions are grouped by the subsystem or pathway that their identifiers have in BiGG, VMH, KEGG or MetaCyc, so a group may be only a fragment of its pathway.

- (R)-3-Hydroxydecanoyl-[acyl-carrier protein] + CoA <=> Acyl carrier protein + (R)-Hydroxydecanoyl-CoA in the cytosol. 3 Hydroxyacyl ACPCoA Transacylase, encoded by YP_111362.1.
- (R)-3-Hydroxydodecanoyl-[acyl-carrier protein] + CoA <=> Acyl carrier protein + (R)-3-Hydroxydodecanoyl-CoA in the cytosol. 3 Hydroxyacyl ACPCoA Transacylase, encoded by YP_111362.1.
- (R)-3-Hydroxytetradecanoyl-[acyl-carrier protein] + CoA <=> Acyl carrier protein + (R)-3-hydroxytetradecanoyl-coa in the cytosol. 3 Hydroxyacyl ACPCoA Transacylase, encoded by YP_111362.1.
- (R)-3-Hydroxyhexanoyl-[acyl-carrier protein] + CoA <=> Acyl carrier protein + (R)-Hydroxyhexanoyl-CoA in the cytosol. 3 Hydroxyacyl ACPCoA Transacylase, encoded by YP_111362.1.
- (R)-3-Hydroxyoctanoyl-[acyl-carrier protein] + CoA <=> Acyl carrier protein + (R)-Hydroxyoctanoyl-CoA in the cytosol. 3 Hydroxyacyl ACPCoA Transacylase, encoded by YP_111362.1.
- (R)-Hydroxyoctanoyl-CoA + Medium-chain length Polyhydroxyalkanoate growing. => CoA + C8:0-Medium-chain length Polyhydroxyalkanoate. in the cytosol. PHAPC80, encoded by YP_108154.1.
- CoA + C8:0-Medium-chain length Polyhydroxyalkanoate. => (R)-Hydroxyoctanoyl-CoA + Medium-chain length Polyhydroxyalkanoate growing. in the cytosol. DPHAPC80, no gene assigned.
- 3-Oxooctanoyl-CoA + H+ + NADPH <=> NADP+ + (R)-Hydroxyoctanoyl-CoA in the cytosol. 3R  3 Hydroxyacyl CoANADP oxidoreductase (EC 1.1.1.36), encoded by YP_109032.1.
- (R)-Hydroxydecanoyl-CoA + Medium-chain length Polyhydroxyalkanoate growing. => CoA + C10:0-Medium-chain length Polyhydroxyalkanoate. in the cytosol. PHAPC100, encoded by YP_108154.1.
- CoA + C10:0-Medium-chain length Polyhydroxyalkanoate. => (R)-Hydroxydecanoyl-CoA + Medium-chain length Polyhydroxyalkanoate growing. in the cytosol. DPHAPC100, no gene assigned.
- 3-Oxodecanoyl-CoA + H+ + NADPH <=> NADP+ + (R)-Hydroxydecanoyl-CoA in the cytosol. 3R  3 Hydroxyacyl CoANADP oxidoreductase (EC 1.1.1.36), encoded by YP_109032.1.
- (R)-3-Hydroxydodecanoyl-CoA + Medium-chain length Polyhydroxyalkanoate growing. => CoA + C12:0-Medium-chain length Polyhydroxyalkanoate. in the cytosol. PHAPC120, encoded by YP_108154.1.
- CoA + C12:0-Medium-chain length Polyhydroxyalkanoate. => (R)-3-Hydroxydodecanoyl-CoA + Medium-chain length Polyhydroxyalkanoate growing. in the cytosol. DPHAPC120, no gene assigned.
- 3-Oxododecanoyl-CoA + H+ + NADPH <=> NADP+ + (R)-3-Hydroxydodecanoyl-CoA in the cytosol. R  Hydroxyacyl CoANADP oxidoreductase, encoded by YP_109032.1.
- (R)-Hydroxydodecanoyl-5-en-CoA + Medium-chain length Polyhydroxyalkanoate growing. => CoA + C12:1-Medium-chain length Polyhydroxyalkanoate. in the cytosol. PHAPC121, encoded by YP_108154.1.
- CoA + C12:1-Medium-chain length Polyhydroxyalkanoate. => (R)-Hydroxydodecanoyl-5-en-CoA + Medium-chain length Polyhydroxyalkanoate growing. in the cytosol. DPHAPC121, no gene assigned.
- (R)-3-hydroxytetradecanoyl-coa + Medium-chain length Polyhydroxyalkanoate growing. => CoA + C14:0-Medium-chain length Polyhydroxyalkanoate. in the cytosol. PHAPC140, encoded by YP_108154.1.
- CoA + C14:0-Medium-chain length Polyhydroxyalkanoate. => (R)-3-hydroxytetradecanoyl-coa + Medium-chain length Polyhydroxyalkanoate growing. in the cytosol. DPHAPC140, no gene assigned.
- 3-Oxotetradecanoyl-CoA + H+ + NADPH <=> NADP+ + (R)-3-hydroxytetradecanoyl-coa in the cytosol. 3R  3 Hydroxyacyl CoANADP oxidoreductase (EC 1.1.1.36), encoded by YP_109032.1.
- (R)-3-hydroxy-cis-myristol-7-eoyl-CoA + Medium-chain length Polyhydroxyalkanoate growing. => CoA + C14:1-Medium-chain length Polyhydroxyalkanoate. in the cytosol. PHAPC141, encoded by YP_108154.1.
- CoA + C14:1-Medium-chain length Polyhydroxyalkanoate. => (R)-3-hydroxy-cis-myristol-7-eoyl-CoA + Medium-chain length Polyhydroxyalkanoate growing. in the cytosol. DPHAPC141, no gene assigned.
- (R)-Hydroxyhexanoyl-CoA + Medium-chain length Polyhydroxyalkanoate growing. => CoA + C6:0-Medium-chain length Polyhydroxyalkanoate in the cytosol. PHAPC60, encoded by YP_108154.1.
- CoA + C6:0-Medium-chain length Polyhydroxyalkanoate => (R)-Hydroxyhexanoyl-CoA + Medium-chain length Polyhydroxyalkanoate growing. in the cytosol. DPHAPC60, no gene assigned.
- 3-Oxohexanoyl-CoA + H+ + NADPH <=> NADP+ + (R)-Hydroxyhexanoyl-CoA in the cytosol. 3R  3 Hydroxyacyl CoANADP oxidoreductase (EC 1.1.1.36), encoded by YP_109032.1.

Genes: YP_111362.1, YP_108154.1, YP_109032.1